Tetrahydrofolate interconversion in Natranaerobius thermophilus JW/NM-WN-LF

Class: One-carbon metabolism. Proteins placed by automatic annotation (unreviewed entries).

Member: methylenetetrahydrofolate reductase (NADH) (EC 1.5.1.54); methylenetetrahydrofolate reductase [NAD(P)H] (EC 1.5.1.20). Genes: Nther_0681 (B2A780)
  (6S)-5-methyl-5,6,7,8-tetrahydrofolate + NAD(+) = (6R)-5,10-methylene-5,6,7,8-tetrahydrofolate + NADH + H(+) [RHEA:19821]
